Organism: Triticum aestivum
Source: PlantRegMap (part 1 of 3)

Genes with the motif in their promoter (3222):
EPlTAEG00000000017, EPlTAEG00000000080, EPlTAEG00000000123, EPlTAEG00000000138, EPlTAEG00000000140, EPlTAEG00000000156, EPlTAEG00000000166, EPlTAEG00000000217, EPlTAEG00000000248, EPlTAEG00000000249, EPlTAEG00000000273, EPlTAEG00000000325, EPlTAEG00000000350, EPlTAEG00000000356, EPlTAEG00000000378, EPlTAEG00000000448, EPlTAEG00000000474, EPlTAEG00000000494, EPlTAEG00000000527, EPlTAEG00000000530, EPlTAEG00000000549, EPlTAEG00000000587, EPlTAEG00000000609, EPlTAEG00000000617, EPlTAEG00000000692,
EPlTAEG00000000721, EPlTAEG00000000764, EPlTAEG00000000783, EPlTAEG00000000789, EPlTAEG00000000790, EPlTAEG00000000810, EPlTAEG00000000811, EPlTAEG00000000844, EPlTAEG00000000850, EPlTAEG00000000889, EPlTAEG00000000893, EPlTAEG00000000955, EPlTAEG00000000981, EPlTAEG00000000999, EPlTAEG00000001024, EPlTAEG00000001029, EPlTAEG00000001059, EPlTAEG00000001068, EPlTAEG00000001072, EPlTAEG00000001082, EPlTAEG00000001086, EPlTAEG00000001109, EPlTAEG00000001138, EPlTAEG00000001149, EPlTAEG00000001195,
EPlTAEG00000001209, EPlTAEG00000001229, EPlTAEG00000001246, EPlTAEG00000001323, EPlTAEG00000001335, EPlTAEG00000001343, EPlTAEG00000001387, EPlTAEG00000001392, EPlTAEG00000001408, EPlTAEG00000001465, EPlTAEG00000001489, EPlTAEG00000001585, EPlTAEG00000001594, EPlTAEG00000001709, EPlTAEG00000001711, EPlTAEG00000001715, EPlTAEG00000001760, EPlTAEG00000001765, EPlTAEG00000001795, EPlTAEG00000001858, EPlTAEG00000001894, EPlTAEG00000001906, EPlTAEG00000001936, EPlTAEG00000001979, EPlTAEG00000002095,
EPlTAEG00000002117, EPlTAEG00000002202, EPlTAEG00000002247, EPlTAEG00000002250, EPlTAEG00000002271, EPlTAEG00000002302, EPlTAEG00000002303, EPlTAEG00000002329, EPlTAEG00000002336, EPlTAEG00000002358, EPlTAEG00000002386, EPlTAEG00000002482, EPlTAEG00000002496, EPlTAEG00000002498, EPlTAEG00000002506, EPlTAEG00000002533, EPlTAEG00000002545, EPlTAEG00000002561, EPlTAEG00000002567, EPlTAEG00000002589, EPlTAEG00000002599, EPlTAEG00000002614, EPlTAEG00000002648, EPlTAEG00000002666, EPlTAEG00000002700,
EPlTAEG00000002723, EPlTAEG00000002728, EPlTAEG00000002735, EPlTAEG00000002742, EPlTAEG00000002763, EPlTAEG00000002765, EPlTAEG00000002777, EPlTAEG00000002839, EPlTAEG00000002932, EPlTAEG00000002942, EPlTAEG00000002955, EPlTAEG00000002959, EPlTAEG00000002983, EPlTAEG00000002985, EPlTAEG00000003098, EPlTAEG00000003106, EPlTAEG00000003125, EPlTAEG00000003136, EPlTAEG00000003141, EPlTAEG00000003188, EPlTAEG00000003235, EPlTAEG00000003244, EPlTAEG00000003269, EPlTAEG00000003300, EPlTAEG00000003307,
EPlTAEG00000003343, EPlTAEG00000003346, EPlTAEG00000003378, EPlTAEG00000003407, EPlTAEG00000003431, EPlTAEG00000003456, EPlTAEG00000003478, EPlTAEG00000003479, EPlTAEG00000003495, EPlTAEG00000003535, EPlTAEG00000003537, EPlTAEG00000003541, EPlTAEG00000003584, EPlTAEG00000003638, EPlTAEG00000003643, EPlTAEG00000003652, EPlTAEG00000003666, EPlTAEG00000003669, EPlTAEG00000003674, EPlTAEG00000003715, EPlTAEG00000003723, EPlTAEG00000003728, EPlTAEG00000003758, EPlTAEG00000003773, EPlTAEG00000003787,
EPlTAEG00000003796, EPlTAEG00000003822, EPlTAEG00000003839, EPlTAEG00000003899, EPlTAEG00000003933, EPlTAEG00000003944, EPlTAEG00000003986, EPlTAEG00000004006, EPlTAEG00000004020, EPlTAEG00000004049, EPlTAEG00000004063, EPlTAEG00000004096, EPlTAEG00000004187, EPlTAEG00000004203, EPlTAEG00000004243, EPlTAEG00000004258, EPlTAEG00000004261, EPlTAEG00000004277, EPlTAEG00000004299, EPlTAEG00000004317, EPlTAEG00000004383, EPlTAEG00000004413, EPlTAEG00000004422, EPlTAEG00000004427, EPlTAEG00000004442,
EPlTAEG00000004448, EPlTAEG00000004454, EPlTAEG00000004460, EPlTAEG00000004472, EPlTAEG00000004483, EPlTAEG00000004500, EPlTAEG00000004590, EPlTAEG00000004607, EPlTAEG00000004629, EPlTAEG00000004674, EPlTAEG00000004687, EPlTAEG00000004711, EPlTAEG00000004729, EPlTAEG00000004765, EPlTAEG00000004775, EPlTAEG00000004787, EPlTAEG00000004846, EPlTAEG00000004848, EPlTAEG00000004877, EPlTAEG00000004952, EPlTAEG00000005029, EPlTAEG00000005064, EPlTAEG00000005093, EPlTAEG00000005095, EPlTAEG00000005100,
EPlTAEG00000005112, EPlTAEG00000005140, EPlTAEG00000005158, EPlTAEG00000005218, EPlTAEG00000005219, EPlTAEG00000005222, EPlTAEG00000005223, EPlTAEG00000005250, EPlTAEG00000005256, EPlTAEG00000005258, EPlTAEG00000005262, EPlTAEG00000005263, EPlTAEG00000005288, EPlTAEG00000005298, EPlTAEG00000005318, EPlTAEG00000005324, EPlTAEG00000005352, EPlTAEG00000005359, EPlTAEG00000005366, EPlTAEG00000005418, EPlTAEG00000005439, EPlTAEG00000005486, EPlTAEG00000005489, EPlTAEG00000005490, EPlTAEG00000005501,
EPlTAEG00000005513, EPlTAEG00000005534, EPlTAEG00000005561, EPlTAEG00000005587, EPlTAEG00000005609, EPlTAEG00000005618, EPlTAEG00000005669, EPlTAEG00000005743, EPlTAEG00000005745, EPlTAEG00000005748, EPlTAEG00000005774, EPlTAEG00000005788, EPlTAEG00000005801, EPlTAEG00000005806, EPlTAEG00000005809, EPlTAEG00000005825, EPlTAEG00000005829, EPlTAEG00000005866, EPlTAEG00000005889, EPlTAEG00000005903, EPlTAEG00000005936, EPlTAEG00000005948, EPlTAEG00000005951, EPlTAEG00000005954, EPlTAEG00000005955,
EPlTAEG00000005964, EPlTAEG00000005970, EPlTAEG00000005977, EPlTAEG00000006016, EPlTAEG00000006063, EPlTAEG00000006069, EPlTAEG00000006075, EPlTAEG00000006088, EPlTAEG00000006098, EPlTAEG00000006135, EPlTAEG00000006137, EPlTAEG00000006153, EPlTAEG00000006203, EPlTAEG00000006312, EPlTAEG00000006313, EPlTAEG00000006317, EPlTAEG00000006363, EPlTAEG00000006369, EPlTAEG00000006382, EPlTAEG00000006416, EPlTAEG00000006424, EPlTAEG00000006464, EPlTAEG00000006495, EPlTAEG00000006497, EPlTAEG00000006503,
EPlTAEG00000006517, EPlTAEG00000006524, EPlTAEG00000006550, EPlTAEG00000006577, EPlTAEG00000006611, EPlTAEG00000006622, EPlTAEG00000006648, EPlTAEG00000006651, EPlTAEG00000006703, EPlTAEG00000006745, EPlTAEG00000006761, EPlTAEG00000006778, EPlTAEG00000006783, EPlTAEG00000006858, EPlTAEG00000006860, EPlTAEG00000006861, EPlTAEG00000006885, EPlTAEG00000006896, EPlTAEG00000006936, EPlTAEG00000006973, EPlTAEG00000006984, EPlTAEG00000007071, EPlTAEG00000007085, EPlTAEG00000007090, EPlTAEG00000007165,
EPlTAEG00000007178, EPlTAEG00000007236, EPlTAEG00000007237, EPlTAEG00000007239, EPlTAEG00000007287, EPlTAEG00000007377, EPlTAEG00000007436, EPlTAEG00000007468, EPlTAEG00000007480, EPlTAEG00000007488, EPlTAEG00000007538, EPlTAEG00000007588, EPlTAEG00000007603, EPlTAEG00000007624, EPlTAEG00000007632, EPlTAEG00000007641, EPlTAEG00000007675, EPlTAEG00000007696, EPlTAEG00000007839, EPlTAEG00000007917, EPlTAEG00000007934, EPlTAEG00000007952, EPlTAEG00000007959, EPlTAEG00000007961, EPlTAEG00000008032,
EPlTAEG00000008043, EPlTAEG00000008058, EPlTAEG00000008074, EPlTAEG00000008082, EPlTAEG00000008090, EPlTAEG00000008106, EPlTAEG00000008120, EPlTAEG00000008141, EPlTAEG00000008179, EPlTAEG00000008232, EPlTAEG00000008241, EPlTAEG00000008305, EPlTAEG00000008340, EPlTAEG00000008423, EPlTAEG00000008455, EPlTAEG00000008495, EPlTAEG00000008504, EPlTAEG00000008518, EPlTAEG00000008567, EPlTAEG00000008575, EPlTAEG00000008594, EPlTAEG00000008608, EPlTAEG00000008618, EPlTAEG00000008629, EPlTAEG00000008649,
EPlTAEG00000008664, EPlTAEG00000008688, EPlTAEG00000008711, EPlTAEG00000008717, EPlTAEG00000008747, EPlTAEG00000008758, EPlTAEG00000008766, EPlTAEG00000008791, EPlTAEG00000008804, EPlTAEG00000008811, EPlTAEG00000008841, EPlTAEG00000008844, EPlTAEG00000008872, EPlTAEG00000008896, EPlTAEG00000008905, EPlTAEG00000008911, EPlTAEG00000008921, EPlTAEG00000008941, EPlTAEG00000008952, EPlTAEG00000008964, EPlTAEG00000008997, EPlTAEG00000009028, EPlTAEG00000009036, EPlTAEG00000009041, EPlTAEG00000009045,
EPlTAEG00000009057, EPlTAEG00000009074, EPlTAEG00000009078, EPlTAEG00000009140, EPlTAEG00000009184, EPlTAEG00000009199, EPlTAEG00000009201, EPlTAEG00000009304, EPlTAEG00000009359, EPlTAEG00000009406, EPlTAEG00000009422, EPlTAEG00000009430, EPlTAEG00000009451, EPlTAEG00000009499, EPlTAEG00000009512, EPlTAEG00000009525, EPlTAEG00000009596, EPlTAEG00000009603, EPlTAEG00000009610, EPlTAEG00000009629, EPlTAEG00000009642, EPlTAEG00000009646, EPlTAEG00000009650, EPlTAEG00000010002, EPlTAEG00000010014,
EPlTAEG00000010019, EPlTAEG00000010021, EPlTAEG00000010025, EPlTAEG00000010028, EPlTAEG00000010030, EPlTAEG00000010034, EPlTAEG00000010042, EPlTAEG00000010043, EPlTAEG00000010051, EPlTAEG00000010067, EPlTAEG00000010070, EPlTAEG00000010083, EPlTAEG00000010084, EPlTAEG00000010093, EPlTAEG00000010099, EPlTAEG00000010122, EPlTAEG00000010136, TRAES3BF002300090CFD_g, TRAES3BF002600120CFD_g, TRAES3BF002700030CFD_g, TRAES3BF002700050CFD_g, TRAES3BF003100100CFD_g, TRAES3BF003300080CFD_g, TRAES3BF003800020CFD_g, TRAES3BF005100040CFD_g,
TRAES3BF005300030CFD_g, TRAES3BF006100010CFD_g, TRAES3BF006500010CFD_g, TRAES3BF007000060CFD_g, TRAES3BF007100020CFD_g, TRAES3BF007300070CFD_TG, TRAES3BF007300080CFD_TG, TRAES3BF007300090CFD_g, TRAES3BF007300140CFD_g, TRAES3BF007300140CFD_TG, TRAES3BF007300160CFD_TG, TRAES3BF007300180CFD_TG, TRAES3BF007300190CFD_TG, TRAES3BF009500010CFD_RG, TRAES3BF009600010CFD_g, TRAES3BF009700030CFD_g, TRAES3BF010100040CFD_g, TRAES3BF010400050CFD_g, TRAES3BF010400160CFD_g, TRAES3BF010400240CFD_g, TRAES3BF010400270CFD_g, TRAES3BF010400350CFD_g, TRAES3BF010600120CFD_g, TRAES3BF010600150CFD_g, TRAES3BF012600010CFD_RG,
TRAES3BF012600020CFD_RG, TRAES3BF017000050CFD_g, TRAES3BF017200010CFD_g, TRAES3BF018200040CFD_g, TRAES3BF018800010CFD_g, TRAES3BF019000050CFD_g, TRAES3BF019000110CFD_g, TRAES3BF021600120CFD_g, TRAES3BF021800170CFD_g, TRAES3BF022400060CFD_g, TRAES3BF022500030CFD_g, TRAES3BF023500010CFD_g, TRAES3BF023500020CFD_g, TRAES3BF024300160CFD_g, TRAES3BF025000020CFD_TG, TRAES3BF025700030CFD_g, TRAES3BF025800050CFD_g, TRAES3BF026000010CFD_g, TRAES3BF026300040CFD_g, TRAES3BF028100050CFD_g, TRAES3BF028700110CFD_g, TRAES3BF029700050CFD_g, TRAES3BF029700060CFD_g, TRAES3BF030400030CFD_g, TRAES3BF030500030CFD_g,
TRAES3BF031200010CFD_g, TRAES3BF032400040CFD_TG, TRAES3BF032900020CFD_g, TRAES3BF035000120CFD_g, TRAES3BF035000150CFD_g, TRAES3BF035000170CFD_g, TRAES3BF035100010CFD_g, TRAES3BF035300050CFD_g, TRAES3BF035300090CFD_g, TRAES3BF035700010CFD_g, TRAES3BF035700050CFD_g, TRAES3BF035900200CFD_g, TRAES3BF036800180CFD_g, TRAES3BF037000020CFD_g, TRAES3BF037500060CFD_g, TRAES3BF038600010CFD_g, TRAES3BF039300010CFD_g, TRAES3BF039300020CFD_g, TRAES3BF039300190CFD_g, TRAES3BF039600140CFD_g, TRAES3BF039900020CFD_g, TRAES3BF040300030CFD_g, TRAES3BF040500050CFD_g, TRAES3BF040600030CFD_ncg, TRAES3BF041300110CFD_g,
TRAES3BF042800030CFD_g, TRAES3BF044000020CFD_g, TRAES3BF044000050CFD_TG, TRAES3BF044000090CFD_g, TRAES3BF044100080CFD_TG, TRAES3BF044200100CFD_g, TRAES3BF044200130CFD_g, TRAES3BF045000020CFD_g, TRAES3BF045500010CFD_TG, TRAES3BF045500020CFD_g, TRAES3BF045500170CFD_g, TRAES3BF045700040CFD_g, TRAES3BF046600040CFD_g, TRAES3BF047500040CFD_g, TRAES3BF047700010CFD_g, TRAES3BF047800010CFD_g, TRAES3BF048700020CFD_g, TRAES3BF048900090CFD_g, TRAES3BF049000010CFD_g, TRAES3BF049300030CFD_g, TRAES3BF049800130CFD_g, TRAES3BF050800010CFD_g, TRAES3BF050800170CFD_g, TRAES3BF051200100CFD_g, TRAES3BF051800020CFD_g,
TRAES3BF052000030CFD_g, TRAES3BF052200050CFD_g, TRAES3BF053000010CFD_g, TRAES3BF053100070CFD_g, TRAES3BF053100230CFD_g, TRAES3BF053100270CFD_g, TRAES3BF053800030CFD_g, TRAES3BF054800040CFD_g, TRAES3BF056800010CFD_g, TRAES3BF057900030CFD_g, TRAES3BF057900100CFD_g, TRAES3BF057900140CFD_g, TRAES3BF058100190CFD_g, TRAES3BF059300020CFD_g, TRAES3BF059300030CFD_g, TRAES3BF059400010CFD_g, TRAES3BF060400040CFD_g, TRAES3BF060400100CFD_g, TRAES3BF060400150CFD_g, TRAES3BF060600190CFD_g, TRAES3BF061100040CFD_g, TRAES3BF061700120CFD_g, TRAES3BF061900010CFD_g, TRAES3BF063000030CFD_g, TRAES3BF063400070CFD_g,
TRAES3BF064800010CFD_TG, TRAES3BF065400190CFD_g, TRAES3BF065400280CFD_g, TRAES3BF066000040CFD_g, TRAES3BF066700010CFD_TG, TRAES3BF066900130CFD_g, TRAES3BF067800330CFD_g, TRAES3BF068600060CFD_g, TRAES3BF069300050CFD_g, TRAES3BF069600200CFD_g, TRAES3BF070900150CFD_g, TRAES3BF071000040CFD_g, TRAES3BF071100110CFD_g, TRAES3BF071300030CFD_g, TRAES3BF072400010CFD_NCG, TRAES3BF072400230CFD_g, TRAES3BF072400340CFD_g, TRAES3BF073300100CFD_g, TRAES3BF074200050CFD_g, TRAES3BF074300010CFD_g, TRAES3BF074500010CFD_g, TRAES3BF074800100CFD_g, TRAES3BF075400010CFD_g, TRAES3BF077100030CFD_g, TRAES3BF077300030CFD_g,
TRAES3BF077500060CFD_g, TRAES3BF077900050CFD_g, TRAES3BF078000020CFD_g, TRAES3BF078000100CFD_g, TRAES3BF079400010CFD_g, TRAES3BF080100050CFD_g, TRAES3BF080100120CFD_g, TRAES3BF080500040CFD_g, TRAES3BF082400060CFD_g, TRAES3BF082600110CFD_g, TRAES3BF083200010CFD_g, TRAES3BF083800010CFD_g, TRAES3BF085800050CFD_g, TRAES3BF086800010CFD_g, TRAES3BF086800030CFD_g, TRAES3BF087200020CFD_g, TRAES3BF088600010CFD_g, TRAES3BF089300020CFD_TG, TRAES3BF090100010CFD_g, TRAES3BF090100140CFD_g, TRAES3BF090300130CFD_g, TRAES3BF090900070CFD_g, TRAES3BF091000040CFD_g, TRAES3BF091300070CFD_g, TRAES3BF091300130CFD_g,
TRAES3BF091600060CFD_g, TRAES3BF091600130CFD_g, TRAES3BF091600140CFD_g, TRAES3BF091600200CFD_g, TRAES3BF091600240CFD_g, TRAES3BF092000100CFD_g, TRAES3BF092100120CFD_g, TRAES3BF093600130CFD_g, TRAES3BF093600140CFD_g, TRAES3BF093600200CFD_g, TRAES3BF094000080CFD_g, TRAES3BF094200070CFD_g, TRAES3BF094600010CFD_g, TRAES3BF096900020CFD_g, TRAES3BF097000030CFD_g, TRAES3BF097400040CFD_g, TRAES3BF098400030CFD_g, TRAES3BF098500030CFD_g, TRAES3BF098900010CFD_RG, TRAES3BF098900020CFD_RG, TRAES3BF099900040CFD_g, TRAES3BF100100030CFD_g, TRAES3BF100100090CFD_g, TRAES3BF101100010CFD_g, TRAES3BF101400010CFD_g,
TRAES3BF101600010CFD_g, TRAES3BF101600020CFD_g, TRAES3BF102700060CFD_g, TRAES3BF102700110CFD_g, TRAES3BF104000060CFD_g, TRAES3BF104500010CFD_TG, TRAES3BF104600010CFD_TG, TRAES3BF105600010CFD_g, TRAES3BF105800100CFD_g, TRAES3BF105800110CFD_g, TRAES3BF108400010CFD_g, TRAES3BF111600020CFD_RG, TRAES3BF113400100CFD_g, TRAES3BF115300070CFD_g, TRAES3BF115600010CFD_g, TRAES3BF115600090CFD_TG, TRAES3BF116200300CFD_g, TRAES3BF116700010CFD_NCG, TRAES3BF116800020CFD_TG, TRAES3BF118700070CFD_g, TRAES3BF119200020CFD_g, TRAES3BF135600030CFD_g, TRAES3BF136800030CFD_g, TRAES3BF142600020CFD_g, TRAES3BF143600010CFD_g,
TRAES3BF151100010CFD_g, TRAES3BF156100030CFD_g, TRAES3BF156400010CFD_g, TRAES3BF157000010CFD_g, TRAES3BF164000010CFD_g, TRAES3BF164100010CFD_TG, TRAES3BF168400200CFD_g, TRAES3BF168400300CFD_g, TRAES3BF168600090CFD_g, TRAES3BF169000010CFD_NCG, TRAES3BF171700150CFD_g, TRAES3BF177200010CFD_TG, TRAES3BF177200040CFD_g, TRAES3BF186800020CFD_g, TRAES3BF201400030CFD_g, TRAES3BF261600030CFD_g, TRAES3BF261600040CFD_g, TRAES3BF265800050CFD_g, TRAES3BF266400030CFD_g, TRAES3BF274200030CFD_TG, TRAES3BF274200060CFD_TG, TRAES3BF279000250CFD_g, TRAES3BF279000280CFD_g, TRAES3BF280300020CFD_g, Traes_1AL_0631D049F,
Traes_1AL_06E2D1837, Traes_1AL_1295C7F39, Traes_1AL_13DBBA098, Traes_1AL_14DCD6020, Traes_1AL_18B62F02A, Traes_1AL_1EBD4E9F5, Traes_1AL_1F3DFA098, Traes_1AL_1FFBFB058, Traes_1AL_23C084359, Traes_1AL_26E629ECA, Traes_1AL_27293A71B, Traes_1AL_2D4B01C64, Traes_1AL_2EC583AC9, Traes_1AL_3254CE5D6, Traes_1AL_3359873E7, Traes_1AL_386664280, Traes_1AL_3C18BA8E0, Traes_1AL_3E9ACF47D, Traes_1AL_40C748618, Traes_1AL_441B55493, Traes_1AL_4737EEBB2, Traes_1AL_492E5A536, Traes_1AL_49E0DCFBB, Traes_1AL_4C330AAEA, Traes_1AL_5014A59E1,
Traes_1AL_50174A304, Traes_1AL_52E56C8D3, Traes_1AL_531221678, Traes_1AL_555FF49BE, Traes_1AL_557C15278, Traes_1AL_582AD085A, Traes_1AL_5830C381D, Traes_1AL_5ABFDA8AC, Traes_1AL_5B2443934, Traes_1AL_5D7BD417F, Traes_1AL_5E2C30B46, Traes_1AL_5FD3B3577, Traes_1AL_600F03696, Traes_1AL_60E5366B0, Traes_1AL_67047CC5B, Traes_1AL_6C8AFF407, Traes_1AL_6DCF85138, Traes_1AL_772113B31, Traes_1AL_82BC561B6, Traes_1AL_84549CB3E, Traes_1AL_85A5BDE5F, Traes_1AL_8A49EE8A3, Traes_1AL_91EF64874, Traes_1AL_92E664DDF, Traes_1AL_93E3B67231,
Traes_1AL_95E05F3D5, Traes_1AL_9B36DB108, Traes_1AL_A117AF398, Traes_1AL_A161D2D44, Traes_1AL_A3177B77F, Traes_1AL_A382ADCCC, Traes_1AL_A8B429C66, Traes_1AL_B14FE48AF, Traes_1AL_B1DD25728, Traes_1AL_B4D156915, Traes_1AL_B4DC51393, Traes_1AL_B6D67577D, Traes_1AL_B8FB4A274, Traes_1AL_BEE495457, Traes_1AL_BF84D919F, Traes_1AL_C18C8483E, Traes_1AL_C54307C54, Traes_1AL_C8971FBEE, Traes_1AL_C91CA472B, Traes_1AL_CF7700D6A, Traes_1AL_D095A7D4B, Traes_1AL_D1AF9EF20, Traes_1AL_D25D2A8D7, Traes_1AL_D42FFC46F, Traes_1AL_D4634EE31,
Traes_1AL_DCD29EF07, Traes_1AL_DEF14D73D, Traes_1AL_DEFECD430, Traes_1AL_E536A80CD, Traes_1AL_EBDF59DA7, Traes_1AL_EBE83662A, Traes_1AL_EF32AFA5E, Traes_1AL_F095B3F89, Traes_1AL_F81F2EF80, Traes_1AL_F9A263A041, Traes_1AL_FECAB71D5, Traes_1AL_FF5D1E731, Traes_1AS_06988AF2C, Traes_1AS_12AA5C3BA, Traes_1AS_16F3FC002, Traes_1AS_1B1587F7D, Traes_1AS_1CBC21AE8, Traes_1AS_1DDA1FCAB, Traes_1AS_22266C808, Traes_1AS_29390877C, Traes_1AS_295F9FA6C, Traes_1AS_368AA2EE9, Traes_1AS_38B566A79, Traes_1AS_3A70AC2BD, Traes_1AS_3E404D16E,
Traes_1AS_412B31FC1, Traes_1AS_45DF41500, Traes_1AS_49D585BA6, Traes_1AS_4AD2F6772, Traes_1AS_4C784AA40, Traes_1AS_59DAB370F, Traes_1AS_59ED67097, Traes_1AS_5A75D2276, Traes_1AS_5AE5516B91, Traes_1AS_5CFE36C1B, Traes_1AS_5D109EEF0, Traes_1AS_60E39D0AE, Traes_1AS_6AC8C20AE, Traes_1AS_71689D988, Traes_1AS_7350AC7C8, Traes_1AS_7DCCD2977, Traes_1AS_8151CB220, Traes_1AS_8E298E3D4, Traes_1AS_8F01029FE, Traes_1AS_92A698B19, Traes_1AS_936CAEFB3, Traes_1AS_979064394, Traes_1AS_9BC6FF489, Traes_1AS_A4B0D42DF, Traes_1AS_A6C4844CD,
Traes_1AS_A7436B900, Traes_1AS_A886B2334, Traes_1AS_A90D2DDB2, Traes_1AS_B6497B06B, Traes_1AS_B85311A20, Traes_1AS_C59BF1356, Traes_1AS_CF8E42141, Traes_1AS_CFF61674E, Traes_1AS_D3507A3B9, Traes_1AS_D3FD7FDDE, Traes_1AS_D99A204A0, Traes_1AS_E150D7FFF, Traes_1AS_E7412B297, Traes_1AS_EB984B8A2, Traes_1AS_ECBA655E1, Traes_1AS_F378B8E24, Traes_1AS_F84D7A1D5, Traes_1BL_060A2BC12, Traes_1BL_08DBBFC1D, Traes_1BL_08DBBFC1D1, Traes_1BL_0B9BFEA691, Traes_1BL_113D25C4F, Traes_1BL_1557A6E94, Traes_1BL_17FB1541B, Traes_1BL_18F13772C,
Traes_1BL_1AC47C44C, Traes_1BL_244DA8D2D, Traes_1BL_282ACB9CF, Traes_1BL_2A98A1251, Traes_1BL_3071A7152, Traes_1BL_31D5DCC65, Traes_1BL_33FB3E233, Traes_1BL_395B80CDB, Traes_1BL_3CAA69266, Traes_1BL_3CF664331, Traes_1BL_3D999562F, Traes_1BL_440F342DB, Traes_1BL_4529F8CF8, Traes_1BL_45DF41500, Traes_1BL_469FA45C6, Traes_1BL_47C96E8DB, Traes_1BL_4C3C75D3A, Traes_1BL_4E28629F0, Traes_1BL_5390D3FF8, Traes_1BL_539A83077, Traes_1BL_55F7A8D5B, Traes_1BL_580F7E060, Traes_1BL_5838C5EE4, Traes_1BL_59629F72F, Traes_1BL_5AD1617A8,
Traes_1BL_5C767DAD9, Traes_1BL_5C7C06485, Traes_1BL_5E6FB0425, Traes_1BL_61300EA7B, Traes_1BL_63827D92B, Traes_1BL_6C6AE4272, Traes_1BL_6D967E09B, Traes_1BL_6EDFC1C21, Traes_1BL_70F8A18EE, Traes_1BL_71EF97B701, Traes_1BL_72110F11A, Traes_1BL_722C8BEE9, Traes_1BL_7513DC3F9, Traes_1BL_79D33BCB4, Traes_1BL_7CA45B1AD, Traes_1BL_80960B3EF, Traes_1BL_83EB4F4FA, Traes_1BL_88F8DE99B, Traes_1BL_9F08B6CF1, Traes_1BL_A33363CE9, Traes_1BL_A4D568472, Traes_1BL_A91BF4253, Traes_1BL_AB519FE3C, Traes_1BL_AB6212E5B, Traes_1BL_AF1670F49,
Traes_1BL_AF9E1AF2F, Traes_1BL_B2530B79C, Traes_1BL_B4C3711E5, Traes_1BL_B5933C412, Traes_1BL_B5EF229CE, Traes_1BL_BBC0C1E7F, Traes_1BL_BF01E5F89, Traes_1BL_C0641E11A, Traes_1BL_C81B12EC9, Traes_1BL_CB2F6F1F6, Traes_1BL_CC17DCA1E, Traes_1BL_CD62BC4C3, Traes_1BL_CEBA98B07, Traes_1BL_D4237B4F0, Traes_1BL_D4C3EE5DD, Traes_1BL_D5BD77BE5, Traes_1BL_D8EBCB398, Traes_1BL_D9AD1E5B1, Traes_1BL_DAACABE3E, Traes_1BL_E623C0FF71, Traes_1BL_E9955A18A, Traes_1BL_EC4D2D011, Traes_1BL_EDDD35B93, Traes_1BL_F0C52C5DF, Traes_1BL_F49CB555C,
Traes_1BL_F922038DF, Traes_1BL_FDBBC5E8F, Traes_1BL_FE7317276, Traes_1BS_024A580FB, Traes_1BS_0BBB8886D, Traes_1BS_0CDA191A1, Traes_1BS_10B0D6AD0, Traes_1BS_1202C8C0D, Traes_1BS_145AA406F, Traes_1BS_1BCCE78E0, Traes_1BS_22E6BB03A, Traes_1BS_2511A5E5E, Traes_1BS_2D842D1D7, Traes_1BS_2E1FAB96A, Traes_1BS_32076042E, Traes_1BS_3E425BF7A1, Traes_1BS_3FB45FAEC1, Traes_1BS_4073CE3DB, Traes_1BS_452397C28, Traes_1BS_45DF41500, Traes_1BS_627F469E8, Traes_1BS_64D8E7F76, Traes_1BS_672D28589, Traes_1BS_693EBA0AF, Traes_1BS_6AF2F5E2F1,
Traes_1BS_6AF2F5E2F2, Traes_1BS_7459A0D4C, Traes_1BS_84EDDA66B, Traes_1BS_8C0F2821A, Traes_1BS_8C2333D11, Traes_1BS_8FCDA2C41, Traes_1BS_9A6B90822, Traes_1BS_9E2358A6E, Traes_1BS_9EB7800FF, Traes_1BS_9FFB9C3E0, Traes_1BS_A44C97E0F, Traes_1BS_AAFD1FFD0, Traes_1BS_AAFD1FFD01, Traes_1BS_AF95964AE, Traes_1BS_B4BFA7C0E, Traes_1BS_BB865E27A, Traes_1BS_BBFD7314A, Traes_1BS_C31174409, Traes_1BS_C7F30A549, Traes_1BS_CE144DF81, Traes_1BS_CEB0F498D, Traes_1BS_D5E16C471, Traes_1BS_E0A52650C, Traes_1BS_E114131BB, Traes_1BS_E1EADB03B,
Traes_1BS_E1EADB03B1, Traes_1BS_E33523322, Traes_1BS_E545E3398, Traes_1BS_FA03C0690, Traes_1DL_040BEA48A, Traes_1DL_078E79078, Traes_1DL_08ECA7871, Traes_1DL_0B4659054, Traes_1DL_163D00647, Traes_1DL_2086DC17A, Traes_1DL_3E1D35A64, Traes_1DL_3F1D530B3, Traes_1DL_40B0B476C, Traes_1DL_458292839, Traes_1DL_46F79B64C, Traes_1DL_4A8BEE1B9, Traes_1DL_4B7506819, Traes_1DL_51BC0C0AC, Traes_1DL_52D511CDD, Traes_1DL_58E642BD0, Traes_1DL_5C4C23E59, Traes_1DL_5F8DC9726, Traes_1DL_61DD6D40F, Traes_1DL_64F885798, Traes_1DL_67F906CDA,
Traes_1DL_6B975E5C4, Traes_1DL_73FD26D70, Traes_1DL_7519815F7, Traes_1DL_760B1B4C1, Traes_1DL_7ED61F347, Traes_1DL_81950C4C9, Traes_1DL_87F526C09, Traes_1DL_8ADE40972, Traes_1DL_8B6479A98, Traes_1DL_8E9376660, Traes_1DL_92BCA55C0, Traes_1DL_92C5556A8, Traes_1DL_93D1539C4, Traes_1DL_9634B1261, Traes_1DL_994340412, Traes_1DL_9B7236BAB, Traes_1DL_9FE4D295D, Traes_1DL_A45F02F57, Traes_1DL_A465B9199, Traes_1DL_AB11956C9, Traes_1DL_AF3E75B32, Traes_1DL_B4B6F4BAC, Traes_1DL_B53526AB1, Traes_1DL_B9623C6E3, Traes_1DL_BAC85FCB5,
Traes_1DL_BCCC25951, Traes_1DL_BE5D31D05, Traes_1DL_C8E16419C, Traes_1DL_CFA3AC8D2, Traes_1DL_D42D93AB3, Traes_1DL_DAEF84C45, Traes_1DL_DD4202DF0, Traes_1DL_DDADBEE8A, Traes_1DL_E278BF6A8, Traes_1DL_E632F023C, Traes_1DL_E6F139376, Traes_1DL_E8A013599, Traes_1DL_F66AAF892, Traes_1DL_FFCE60355, Traes_1DS_0761D66A3, Traes_1DS_094F47A09, Traes_1DS_094F47A091, Traes_1DS_0CE4F46E2, Traes_1DS_112FD8244, Traes_1DS_17B3A06EB, Traes_1DS_18CC58683, Traes_1DS_1DD3D79CD, Traes_1DS_1DFE63866, Traes_1DS_2320B2391, Traes_1DS_2579B0616,
Traes_1DS_25B8D5B2C, Traes_1DS_3A3B3B993, Traes_1DS_4908DE0FD, Traes_1DS_497F94DE1, Traes_1DS_4CD3B8153, Traes_1DS_4F9108A5F, Traes_1DS_5026B1001, Traes_1DS_550739F69, Traes_1DS_61EC6F6AD, Traes_1DS_67E26A4F0, Traes_1DS_6B62687A9, Traes_1DS_7879DE1DD, Traes_1DS_82D0EC12B, Traes_1DS_84549CB3E, Traes_1DS_867DF5FA9, Traes_1DS_89E48DFE2, Traes_1DS_91D14CD7B, Traes_1DS_9BDDA8B07, Traes_1DS_9C1960402, Traes_1DS_9D9A00CE2, Traes_1DS_A72C83E4B, Traes_1DS_ACF9E82D8, Traes_1DS_BA2EC6867, Traes_1DS_BAE43269D, Traes_1DS_BBF64CE87,
Traes_1DS_BC52BD286, Traes_1DS_C0811BB2B, Traes_1DS_C72A1C73A, Traes_1DS_C88BEAC32, Traes_1DS_C91B806B6, Traes_1DS_C956298DF, Traes_1DS_C956298DF1, Traes_1DS_C96F68E28, Traes_1DS_C99BF2953, Traes_1DS_CCB0E5EE7, Traes_1DS_DBD5C802B, Traes_1DS_EB64D875F1, Traes_1DS_EF905F915, Traes_1DS_F22A3DB6A, Traes_1DS_F48ECE34A, Traes_1DS_FA495B931, Traes_1DS_FD33F6FB81, Traes_2AL_0AD11F7E5, Traes_2AL_0C599D85F, Traes_2AL_236251E71, Traes_2AL_2A39D7445, Traes_2AL_2A84A8511, Traes_2AL_2C0155C8F, Traes_2AL_2F198B97C, Traes_2AL_331FF373D

Regulon: Traes_5BL_9627436AE targets
